D-ribose degradation in Cyanidiococcus yangmingshanensis

Class: Carbohydrate metabolism. Proteins placed by automatic annotation (unreviewed entries).

Sub-pathway: D-ribose 5-phosphate from beta-D-ribopyranose
Step 2 of 2: ribokinase (EC 2.7.1.15). Genes: F1559_001847 (A0A7J7IHI0)
  D-ribose + ATP = D-ribose 5-phosphate + ADP + H(+) [RHEA:13697]
